Organism: Chlamydomonas reinhardtii
Source: MapMan bin assignment (MapMan 3, JGI v5.5)

Genes assigned to this bin (1):
- CHLRE_10g431650v5 (uncharacterized protein)

MapMan bin: stress > abiotic > light;Co-factor and vitamine metabolism
Parent bin: stress > abiotic
